Path2Models BMID000000141731: Reactions with no subsystem (part 2 of 2)
Organism: Plasmodium berghei (strain Anka)
220 reactions and 178 genes.

127. MNXR14612_i, EC 2.7.7.48, 2.7.7.6
   diphosphate(3-) + RNA <-> RNA + ribonucleoside triphosphate  (intracellular)
   Genes: MetaCyc_PB300575_00_0_MONOMER or MetaCyc_PB000192_02_0_MONOMER or MetaCyc_PB000852_02_0_MONOMER or MetaCyc_PB000038_00_0_MONOMER or MetaCyc_PB000837_02_0_MONOMER or MetaCyc_PB000818_03_0_MONOMER or MetaCyc_PB000879_02_0_MONOMER or MetaCyc_PB300401_00_0_MONOMER or MetaCyc_PB301108_00_0_MONOMER or MetaCyc_PB000294_02_0_MONOMER or MetaCyc_PB001119_03_0_MONOMER or MetaCyc_PB001052_03_0_MONOMER or MetaCyc_PB000871_03_0_MONOMER or MetaCyc_PB000758_01_0_MONOMER or MetaCyc_PB000424_02_0_MONOMER or MetaCyc_PB000746_01_0_MONOMER or MetaCyc_PB000051_00_0_MONOMER

128. 2'-Deoxyribonucleoside triphosphate:oxydized-thioredoxin 2'-oxidoreductase (MNXR7456_i), EC 1.17.4.2
   thioredoxin + ribonucleoside triphosphate <-> thioredoxin disulfide + H2O + 2'-deoxyribonucleoside triphosphate  (intracellular)
   Genes: MetaCyc_PB000709_01_0_MONOMER or MetaCyc_PB000058_02_0_MONOMER
   KEGG R04315

129. Deoxynucleoside triphosphate:DNA deoxynucleotidyltransferase (MNXR59141_i), EC 2.7.7.31, 2.7.7.49, 2.7.7.7
   2'-deoxyribonucleoside triphosphate + DNA <-> diphosphate(3-) + DNA  (intracellular)
   Genes: MetaCyc_PB000432_03_0_MONOMER
   KEGG R00379

130. MNXR36846_i, EC 3.1.11.2
   DNA <-> DNA + a nucleoside monophosphate  (intracellular)
   Genes: MetaCyc_PB001111_00_0_MONOMER

131. 3',5'-Cyclic-nucleotide 5'-nucleotidohydrolase (MNXR35830_i), EC 3.1.4.17
   H(+) + a nucleoside monophosphate <-> a nucleoside 3',5'-cyclic phosphate + H2O  (intracellular)
   Genes: MetaCyc_PB000578_00_0_MONOMER
   KEGG R03259

132. MNXR20176_i, EC 6.3.4.15
   a biotinylated [BCCP monomer] + diphosphate(3-) + AMP <-> a [biotin-carboxyl-carrier protein monomer] + ATP + biotin  (intracellular)

133. MNXR24856_i, EC 6.3.2.19
   ATP + a [protein]-L-lysine + a ubiquitin <-> diphosphate(3-) + AMP + a protein-N-ubiquityl-lysine  (intracellular)
   Genes: MetaCyc_PB300508_00_0_MONOMER or MetaCyc_PB001218_02_0_MONOMER or MetaCyc_PB000414_02_0_MONOMER or MetaCyc_PB300321_00_0_MONOMER or MetaCyc_PB001235_02_0_MONOMER or MetaCyc_PB300103_00_0_MONOMER or MetaCyc_PB000746_02_0_MONOMER or MetaCyc_PB000686_00_0_MONOMER or MetaCyc_PB300097_00_0_MONOMER or MetaCyc_PB000927_01_0_MONOMER or MetaCyc_PB000306_03_0_MONOMER or MetaCyc_PB000980_01_0_MONOMER or MetaCyc_PB001354_02_0_MONOMER or MetaCyc_PB300235_00_0_MONOMER or MetaCyc_PB001430_02_0_MONOMER

134. MNXR61858_i, EC 6.2.1.3
   diphosphate(3-) + AMP + a 2,3,4-saturated fatty acyl CoA <-> CoA + ATP + a 2,3,4-saturated fatty acid  (intracellular)
   Genes: MetaCyc_PB001116_03_0_MONOMER or MetaCyc_PB000187_03_0_MONOMER

135. diphosphate phosphohydrolase (MNXR4373_i), EC 3.6.1.1
   H(+) + 2 phosphate <-> diphosphate(3-) + H2O  (intracellular)
   Genes: MetaCyc_PB000567_03_0_MONOMER
   KEGG R00004

136. MNXR62071_i, EC 2.7.7.19
   ATP + messenger RNA <-> diphosphate(3-) + messenger RNA  (intracellular)
   Genes: MetaCyc_PB000430_00_0_MONOMER

137. MNXR20561_i, EC 2.7.7.50
   H(+) + a (5')ppPur-mRNA + GTP <-> diphosphate(3-) + a G(5')ppPur-mRNA  (intracellular)
   Genes: MetaCyc_PB000467_01_0_MONOMER or MetaCyc_PB001123_02_0_MONOMER

138. TRNA-ISOPENTENYLTRANSFERASE-RXN
   a tRNA: + delta3-isopentenyl-PP: C5H12O7P2 <-> a tRNA containing N6-dimethylallyladenosine + diphosphate(3-)  (intracellular)
   Genes: MetaCyc_PB001246_02_0_MONOMER

139. MNXR64198_i
   thioredoxin <-> thioredoxin disulfide + 2 e(-)  (intracellular)

140. 2'-Deoxyribonucleoside diphosphate:oxidized-thioredoxin 2'-oxidoreductase (MNXR7457_i), EC 1.17.4.1
   thioredoxin + ribonucleoside diphosphate <-> thioredoxin disulfide + H2O + 2'-deoxyribonucleoside diphosphate  (intracellular)
   Genes: MetaCyc_PB000709_01_0_MONOMER or MetaCyc_PB001267_00_0_MONOMER or MetaCyc_PB000058_02_0_MONOMER
   KEGG R04294

141. DIHYDROOROTOX-RXN
   dioxygen + (S)-dihydroorotate <-> hydrogen peroxide + orotate  (intracellular)
   Genes: MetaCyc_PB001169_02_0_MONOMER

142. Octane,reduced-rubredoxin:oxygen 1-oxidoreductase (MNXR20110_i), EC 1.14.15.3
   H2O + octan-1-ol + an oxidized rubredoxin <-> dioxygen + octane + a reduced rubredoxin  (intracellular)
   KEGG R02879

143. MNXR61995_i, EC 2.3.1.16
   CoA + 3-oxo-fatty acyl-CoA(4-) <-> acetyl-CoA(4-) + a 2,3,4-saturated fatty acyl CoA  (intracellular)
   Genes: MetaCyc_PB001025_03_0_MONOMER

144. MNXR61978_i, EC 2.3.1.48
   acetyl-CoA(4-) + MNXM94345_i <-> an acetylated histone + CoA  (intracellular)
   Genes: MetaCyc_PB001123_00_0_MONOMER

145. MNXR22522_i
   2 H2O + acetyl-CoA(4-) <-> 5 H(+) + CoA + glyoxylate  (intracellular)

146. MNXR20687_i
   acetoacetate + L-3-aminobutanoyl-CoA(3-) <-> acetyl-CoA(4-) + (5S)-5-amino-3-oxohexanoic acid zwitterion  (intracellular)

147. MNXR22800_i
   2 a biotinylated [BCCP monomer] <-> a biotinylated [BCCP dimer]  (intracellular)

148. citrate hydroxymutase (MNXR30608_i), EC 4.2.1.3
   isocitrate(3-) <-> citrate  (intracellular)
   Genes: PB001120_02_0
   KEGG R01324

149. methanol:hydrogen-peroxide oxidoreductase (MNXR4427_i), EC 1.11.1.21, 1.11.1.6, 1.11.1.7
   2 H2O + formaldehyde <-> methanol + hydrogen peroxide  (intracellular)
   Genes: PB000600_02_0
   KEGG R00602

150. MNXR24802_i, EC 2.8.1.10
   2-iminoacetate + 1-deoxy-D-xylulose 5-phosphate(2-) + a thiocarboxy-adenylated-[ThiS-Protein] <-> a ThiS sulfur-carrier protein + 2 H2O + (R,Z)- 2-(2-carboxy-4-methylthiazol-5(2H)-ylidene)ethyl phosphate  (intracellular)

151. LYSINE-2,3-AMINOMUTASE-RXN
   L-lysinium(1+) <-> (3S)-3,6-diammoniohexanoate  (intracellular)

152. BETA-LYSINE-5,6-AMINOMUTASE-RXN
   (3S)-3,6-diammoniohexanoate <-> (3S,5S)-3,5-diammoniohexanoate  (intracellular)

153. MNXR20038_i, EC 5.3.4.1
   a protein with correct disulfide bonds <-> a protein with incorrect disulfide bonds  (intracellular)
   Genes: MetaCyc_PB000839_02_0_MONOMER or MetaCyc_PB000417_03_0_MONOMER

154. MNXR49336_i, EC 5.2.1.8
   peptidylproline (ω = 180) <-> peptidylproline (ω = 0)  (intracellular)
   Genes: MetaCyc_PB000862_02_0_MONOMER or MetaCyc_PB000298_02_0_MONOMER or MetaCyc_PB000732_01_0_MONOMER or MetaCyc_PB000982_00_0_MONOMER or MetaCyc_PB000654_02_0_MONOMER or MetaCyc_PB000273_02_0_MONOMER or MetaCyc_PB000833_02_0_MONOMER or MetaCyc_PB000350_02_0_MONOMER

155. MNXR17109_i, EC 5.-.-.-
   GDP-4-dehydro-6-deoxy-alpha-D-mannose(2-) <-> GDP-4-dehydro-6-L-deoxygalactose  (intracellular)
   Genes: MetaCyc_PB001564_02_0_MONOMER

156. MNXR61979_i, EC 4.4.1.17
   holocytochrome c <-> an apo c-type cytochrome + heme b  (intracellular)
   Genes: MetaCyc_PB000820_01_0_MONOMER

157. PSEUDOURIDYLATE-SYNTHASE-RXN
   D-ribose 5-phosphate + uracil <-> H2O + pseudouridine 5'-phosphate(2-)  (intracellular)
   Genes: MetaCyc_PB000021_01_0_MONOMER or MetaCyc_PB001341_02_0_MONOMER or MetaCyc_PB001169_00_0_MONOMER

158. FABAUNSATDEHYDR-RXN
   beta-hydroxydecanoyl-ACP: <-> trans-delta2-decenoyl-ACP: + H2O  (intracellular)

159. TRANS-2-DECENOYL-ACP-ISOM-RXN
   trans-delta2-decenoyl-ACP: <-> cis-delta3-decenoyl-ACP:  (intracellular)

160. MNXR444_i, EC 4.2.1.3
   H2O + cis-aconitate(3-) <-> D-threo-isocitrate(3-)  (intracellular)
   Genes: MetaCyc_PB001120_02_0_MONOMER

161. MNXR61854_i, EC 4.1.3.3
   pyruvate + N-acetyl-alpha-D-mannosamine <-> N-acetylneuraminate  (intracellular)

162. RXN0-1021
   GTP + H2O <-> GDP(2-) + phosphate  (intracellular)
   Genes: MetaCyc_PB300283_00_0_MONOMER or MetaCyc_PB001031_01_0_MONOMER or MetaCyc_PB000167_01_0_MONOMER or MetaCyc_PB000590_01_0_MONOMER or MetaCyc_PB301392_00_0_MONOMER

163. MNXR63988_i, EC 1.17.4.-
   H2O + dGDP + an oxidized NrdH glutaredoxin-like protein <-> GDP(2-) + a reduced NrdH glutaredoxin-like protein  (intracellular)

164. MNXR63987_i, EC 1.17.4.-
   H2O + dADP + an oxidized NrdH glutaredoxin-like protein <-> ADP + a reduced NrdH glutaredoxin-like protein  (intracellular)

165. MNXR63986_i, EC 1.17.4.-
   UDP + a reduced NrdH glutaredoxin-like protein <-> H2O + dUDP + an oxidized NrdH glutaredoxin-like protein  (intracellular)

166. MNXR62119_i, EC 1.17.4.-
   CDP + an oxidized NrdH glutaredoxin-like protein <-> H2O + dCDP + a reduced NrdH glutaredoxin-like protein  (intracellular)

167. MNXR63277_i, EC 2.4.1.132
   H(+) + a mannosyl-(N-acetylglucosaminyl)2-diphosphodolichol + GDP-alpha-D-mannose <-> H(+) + a (mannosyl)2-(N-acetylglucosaminyl)2-diphosphodolichol + GDP(2-)  (intracellular)

168. MNXR63278_i, EC 2.4.1.257
   H(+) + a (mannosyl)2-(N-acetylglucosaminyl)2-diphosphodolichol + GDP-alpha-D-mannose <-> H(+) + a (mannosyl)3-(N-acetylglucosaminyl)2-diphosphodolichol + GDP(2-)  (intracellular)

169. MNXR63279_i, EC 2.4.1.131
   2 H(+) + a (mannosyl)3-(N-acetylglucosaminyl)2-diphosphodolichol + 2 GDP-alpha-D-mannose <-> 2 H(+) + a (mannosyl)5-(N-acetylglucosaminyl)2-diphosphodolichol + 2 GDP(2-)  (intracellular)

170. MNXR22698_i, EC 2.4.1.258
   H(+) + a (mannosyl)6-(N-acetylglucosaminyl)2-diphosphodolichol + a dolichyl phosphate <-> a (mannosyl)5-(N-acetylglucosaminyl)2-diphosphodolichol + a dolichyl β-D-mannosyl phosphate  (intracellular)

171. RXN-5465
   (mannosyl)4-(N-acetylglucosaminyl)2-diphosphodolichol: C120H200N2O37P2 + GDP-alpha-D-mannose <-> a (mannosyl)5-(N-acetylglucosaminyl)2-diphosphodolichol + GDP(2-)  (intracellular)

172. MNXR61591_i, EC 2.4.1.83
   H(+) + a dolichyl phosphate + GDP-alpha-D-mannose <-> GDP(2-) + a dolichyl β-D-mannosyl phosphate  (intracellular)

173. MNXR22701_i, EC 2.4.1.261
   H(+) + a (mannosyl)9-(N-acetylglucosaminyl)2-diphosphodolichol + a dolichyl phosphate <-> a (mannosyl)8-(N-acetylglucosaminyl)2-diphosphodolichol + a dolichyl β-D-mannosyl phosphate  (intracellular)

174. MNXR22700_i, EC 2.4.1.260
   H(+) + a (mannosyl)8-(N-acetylglucosaminyl)2-diphosphodolichol + a dolichyl phosphate <-> a (mannosyl)7-(N-acetylglucosaminyl)2-diphosphodolichol + a dolichyl β-D-mannosyl phosphate  (intracellular)

175. MNXR22699_i, EC 2.4.1.259
   H(+) + a (mannosyl)7-(N-acetylglucosaminyl)2-diphosphodolichol + a dolichyl phosphate <-> a (mannosyl)6-(N-acetylglucosaminyl)2-diphosphodolichol + a dolichyl β-D-mannosyl phosphate  (intracellular)

176. MNXR61530_i, EC 2.4.1.142
   H(+) + a mannosyl-(N-acetylglucosaminyl)2-diphosphodolichol + GDP(2-) <-> H(+) + an (N-acetylglucosaminyl)2-diphosphodolichol + GDP-alpha-D-mannose  (intracellular)

177. MNXR61529_i, EC 2.4.1.141
   H(+) + an (N-acetylglucosaminyl)2-diphosphodolichol + UDP <-> an N-acetylglucosaminyl-diphosphodolichol + UDP-N-acetyl-alpha-D-glucosamine(2-)  (intracellular)

178. MNXR19592_i, EC 2.7.8.15
   an N-acetylglucosaminyl-diphosphodolichol + UMP(2-) <-> a dolichyl phosphate + UDP-N-acetyl-alpha-D-glucosamine(2-)  (intracellular)
   Genes: MetaCyc_PB000880_00_0_MONOMER

179. MNXR61521_i, EC 2.4.1.117
   UDP + a dolichyl β-D-glucosyl phosphate <-> a dolichyl phosphate + UDP-D-glucose(2-)  (intracellular)

180. MNXR37666_i, EC 2.4.1.256
   H(+) + a dolichyl phosphate + dolichyl diphosphooligosaccharide <-> a (glucosyl)2(mannosyl)9-(N-acetylglucosaminyl)2-diphosphodolichol + a dolichyl β-D-glucosyl phosphate  (intracellular)

181. MNXR22703_i, EC 2.4.1.265
   H(+) + a (glucosyl)2(mannosyl)9-(N-acetylglucosaminyl)2-diphosphodolichol + a dolichyl phosphate <-> a glucosyl-(mannosyl)9-(N-acetylglucosaminyl)2-diphosphodolichol + a dolichyl β-D-glucosyl phosphate  (intracellular)

182. MNXR22702_i, EC 2.4.1.267
   H(+) + a glucosyl-(mannosyl)9-(N-acetylglucosaminyl)2-diphosphodolichol + a dolichyl phosphate <-> a (mannosyl)9-(N-acetylglucosaminyl)2-diphosphodolichol + a dolichyl β-D-glucosyl phosphate  (intracellular)

183. MNXR63290_i
   UDP + p-aminobenzoate-β-D-glucopyranosyl ester <-> 4-aminobenzoate + UDP-D-glucose(2-)  (intracellular)

184. MNXR5195_i, EC 5.1.3.7
   UDP-N-acetyl-alpha-D-glucosamine(2-) <-> UDP-N-acetyl-D-galactosamine  (intracellular)

185. MNXR22733_i, EC 3.5.4.9
   5,10-methenyl-tetrahydropteroyl-[γ-Glu](n) + H2O <-> an N10-formyl-tetrahydrofolate  (intracellular)

186. Glycerophosphodiester glycerophosphohydrolase (MNXR59196_i), EC 3.1.4.46
   H2O + glycerol 1-phosphodiester <-> H(+) + sn-glycerol 3-phosphate(2-) + a primary alcohol  (intracellular)
   KEGG R00857

187. GLYCEROL-3-P-ACYLTRANSFER-RXN
   sn-glycerol 3-phosphate(2-) + acyl-[acyl-carrier protein] <-> 1-acyl-sn-glycerol 3-phosphate + holo-[acyl-carrier protein]  (intracellular)
   Genes: MetaCyc_PB001347_02_0_MONOMER

188. acyl-ACP:1-acyl-sn-glycerol-3-phosphate 2-O-acyltransferase (MNXR61131_i), EC 2.3.1.51
   a 1,2-diacylglycerol-3-phosphate + holo-[acyl-carrier protein] <-> 1-acyl-sn-glycerol 3-phosphate + acyl-[acyl-carrier protein]  (intracellular)
   KEGG R09381

189. MNXR20666_i, EC 3.1.3.48
   H2O + a protein-L-tyrosine phosphate <-> a [protein]-L-tyrosine + phosphate  (intracellular)
   Genes: MetaCyc_PB000082_01_0_MONOMER

190. MNXR24160_i, EC 2.8.1.7
   L-cysteine zwitterion + an L-cysteine desulfurase <-> L-alanine zwitterion + an [L-cysteine desulfurase]-S-sulfanyl-L-cysteine  (intracellular)
   Genes: MetaCyc_PB000547_03_0_MONOMER or MetaCyc_PB000702_00_0_MONOMER

191. UMPKI-RXN
   ATP + UMP(2-) <-> ADP + UDP  (intracellular)

192. MNXR5103_i, EC 2.7.1.89
   H(+) + thiamine(1+) monophosphate(2-) + ADP <-> ATP + thiamine(1+)  (intracellular)

193. R81-RXN
   beta-D-glucose + ATP <-> beta-D-glucose 6-phosphate(2-) + ADP  (intracellular)
   Genes: MetaCyc_PB000727_00_0_MONOMER

194. MNXR20373_i, EC 2.7.1.6
   H(+) + alpha-D-galactose 1-phosphate(2-) + ADP <-> ATP + alpha-D-galactose  (intracellular)

195. MNXR61950_i, EC 2.7.1.69
   H2O + a [protein]-L-histidine + D-fructofuranose 1-phosphate(2-) <-> keto-D-fructose + 3'-phospho-L-histidine  (intracellular)

196. 2.7.1.123-RXN (_2.7.1.123-RXN)
   Protein: + ATP <-> O-PHOSPHOPROTEIN + ADP  (intracellular)
   Genes: MetaCyc_PB000396_00_0_MONOMER or MetaCyc_PB000317_02_0_MONOMER

197. MNXR20437_i, EC 2.5.1.18
   glutathione + RX <-> HX + a glutathione-toxin conjugate  (intracellular)
   Genes: MetaCyc_PB301263_00_0_MONOMER

198. MNXR19533_i, EC 2.5.1.46
   H(+) + an [eIF5A-precursor]-deoxyhypusine + propane-1,3-diamine <-> spermidine(3+) + an [eIF5A-precursor]-lysine  (intracellular)
   Genes: MetaCyc_PB001048_02_0_MONOMER

199. MNXR63185_i, EC 2.3.1.158
   a triacylglycerol + 1-acylglycerophosphocholine <-> a 1,2-diacyl-sn-glycero-3-phosphocholine + 1,2-diacyl-sn-glycerol  (intracellular)

200. 2.7.8.2-RXN (_2.7.8.2-RXN)
   1,2-diacyl-sn-glycerol + CDP-choline(1-) <-> a 1,2-diacyl-sn-glycero-3-phosphocholine + CMP  (intracellular)

201. Tetradecanoyl-CoA:glycylpeptide N-tetradecanoyltransferase (MNXR2711_i), EC 2.3.1.97
   CoA + N-tetradecanoylglycylpeptide <-> myristoyl-CoA(4-) + glycylpeptide  (intracellular)
   Genes: MetaCyc_PB001047_02_0_MONOMER
   KEGG R03992

202. MNXR62026_i, EC 2.1.2.9
   (6S)-5,6,7,8-tetrahydrofolate + N-formylmethionyl-tRNA(fMet) <-> 10-formyltetrahydrofolate(2-) + L-methionyl-tRNA(fMet)  (intracellular)
   Genes: MetaCyc_PB300710_00_0_MONOMER

203. MNXR20655_i, EC 1.8.4.-
   2 glutathione + an oxidized glutaredoxin <-> glutathione disulfide(2-) + a reduced glutaredoxin  (intracellular)

204. MNXR22810_i
   H(+) + 1D-myo-inositol 3,4,5,6-tetrakisphosphate(8-) + ADP <-> ATP + 1D-myo-inositol 1,3,4-trisphosphate(6-)  (intracellular)

205. MNXR63321_i
   H(+) + 1D-myo-inositol 1,3,4-trisphosphate(6-) + ADP <-> D-myo-inositol (3,4)-bisphosphate + ATP  (intracellular)

206. MNXR63320_i
   H(+) + D-myo-inositol (3,4)-bisphosphate + ADP <-> ATP + 1D-myo-inositol 3-phosphate(2-)  (intracellular)

207. MYO-INOSITOL-1(OR-4)-MONOPHOSPHATASE-RXN
   1D-myo-inositol 3-phosphate(2-) + H2O <-> myo-inositol + phosphate  (intracellular)

208. ATP:1D-myo-inositol 3-phosphotransferase (MNXR10505_i), EC 2.7.1.64
   H(+) + 1D-myo-inositol 3-phosphate(2-) + ADP <-> myo-inositol + ATP  (intracellular)
   KEGG R07279

209. MNXR63195_i
   2 H(+) + GMP(3-) + L-galactopyranose + phosphate <-> GDP-beta-L-galactose + 2 H2O  (intracellular)

210. PHOSGLUCOSAMINEMUT-RXN
   2-ammonio-2-deoxy-D-glucopyranose 6-phosphate(1-) <-> alpha-D-glucosamine 1-phosphate(1-)  (intracellular)

211. BIOMASS_REACTION
   glycine + L-tyrosine zwitterion + L-aspartate(1-) + L-lysinium(1+) + L-threonine zwitterion + L-isoleucine zwitterion + L-leucine zwitterion + L-valine zwitterion + L-argininium(1+) + L-asparagine zwitterion + glutamate(1-) + L-glutamine zwitterion + L-proline + L-histidine zwitterion + L-alanine zwitterion + L-serine + L-cysteine zwitterion + L-methionine zwitterion + L-phenylalanine + L-tryptophan zwitterion + AMP + GMP(3-) + CMP + UMP(2-) + dAMP + dGMP(2-) + dCMP(2-) + dTMP + glycogen + ATP -> ADP + phosphate + biomass  (biomass)

212. MNXR19970_i, EC 3.6.3.1
   H(+) + phospholipid derivative + ADP + phosphate <-> phospholipid derivative + H2O + ATP  (intracellular)
   Genes: MetaCyc_PB001045_01_0_MONOMER

213. MNXR20341_i, EC 3.6.1.11
   H2O + long chain polyphosphate <-> long chain polyphosphate + phosphate  (intracellular)
   Genes: MetaCyc_PB001608_02_0_MONOMER

214. MNXR61742_i, EC 3.4.11.15, 3.4.11.20, 3.4.11.21, 3.4.11.3, 3.4.11.6, 3.4.18.1, 3.4.21.-, 3.4.21.1, 3.4.21.10, 3.4.21.100, 3.4.21.102, 3.4.21.103, 3.4.21.106, 3.4.21.107, 3.4.21.108, 3.4.21.109, 3.4.21.112, 3.4.21.117, 3.4.21.118, 3.4.21.12, 3.4.21.19, 3.4.21.2, 3.4.21.20, 3.4.21.25, 3.4.21.26, 3.4.21.3, 3.4.21.34, 3.4.21.35, 3.4.21.36, 3.4.21.37, 3.4.21.39, 3.4.21.4, 3.4.21.48, 3.4.21.49, 3.4.21.50, 3.4.21.53, 3.4.21.57, 3.4.21.59, 3.4.21.61, 3.4.21.62, 3.4.21.63, 3.4.21.64, 3.4.21.65, 3.4.21.66, 3.4.21.67, 3.4.21.70, 3.4.21.71, 3.4.21.76, 3.4.21.78, 3.4.21.79, 3.4.21.80, 3.4.21.81, 3.4.21.82, 3.4.21.90, 3.4.21.91, 3.4.21.92, 3.4.21.93, 3.4.21.94, 3.4.21.96, 3.4.21.97, 3.4.21.99, 3.4.22.1, 3.4.22.10, 3.4.22.15, 3.4.22.16, 3.4.22.2, 3.4.22.25, 3.4.22.27, 3.4.22.3, 3.4.22.30, 3.4.22.31, 3.4.22.32, 3.4.22.33, 3.4.22.34, 3.4.22.35, 3.4.22.37, 3.4.22.38, 3.4.22.39, 3.4.22.41, 3.4.22.42, 3.4.22.43, 3.4.22.44, 3.4.22.46, 3.4.22.47, 3.4.22.48, 3.4.22.50, 3.4.22.51, 3.4.22.52, 3.4.22.6, 3.4.22.67, 3.4.22.7, 3.4.22.8, 3.4.23.1, 3.4.23.12, 3.4.23.16, 3.4.23.18, 3.4.23.19, 3.4.23.2, 3.4.23.20, 3.4.23.21, 3.4.23.22, 3.4.23.23, 3.4.23.24, 3.4.23.25, 3.4.23.26, 3.4.23.28, 3.4.23.29, 3.4.23.3, 3.4.23.30, 3.4.23.31, 3.4.23.32, 3.4.23.34, 3.4.23.40, 3.4.23.41, 3.4.23.42, 3.4.23.44, 3.4.23.47, 3.4.23.49, 3.4.23.5, 3.4.24.1, 3.4.24.11, 3.4.24.12, 3.4.24.15, 3.4.24.17, 3.4.24.18, 3.4.24.20, 3.4.24.21, 3.4.24.22, 3.4.24.23, 3.4.24.24, 3.4.24.25, 3.4.24.26, 3.4.24.27, 3.4.24.28, 3.4.24.29, 3.4.24.30, 3.4.24.31, 3.4.24.33, 3.4.24.34, 3.4.24.35, 3.4.24.36, 3.4.24.37, 3.4.24.38, 3.4.24.39, 3.4.24.40, 3.4.24.41, 3.4.24.42, 3.4.24.43, 3.4.24.44, 3.4.24.45, 3.4.24.46, 3.4.24.47, 3.4.24.48, 3.4.24.49, 3.4.24.50, 3.4.24.51, 3.4.24.52, 3.4.24.53, 3.4.24.54, 3.4.24.6, 3.4.24.60, 3.4.24.61, 3.4.24.62, 3.4.24.63, 3.4.24.65, 3.4.24.66, 3.4.24.67, 3.4.24.69, 3.4.24.72, 3.4.24.73, 3.4.24.74, 3.4.24.78, 3.4.24.81, 3.4.24.83, 3.4.24.85, 3.4.25.1, 5.3.4.1
   protein polypeptide chain <-> a peptide  (intracellular)
   Genes: MetaCyc_PB001079_03_0_MONOMER or MetaCyc_PB001404_02_0_MONOMER or MetaCyc_PB001452_02_0_MONOMER or MetaCyc_PB000705_00_0_MONOMER or MetaCyc_PB001210_00_0_MONOMER

215. MNXR61739_i, EC 3.4.11.1, 3.4.11.14, 3.4.11.16, 3.4.11.9, 3.4.16.5, 3.4.17.1, 3.4.17.18, 3.4.17.19
   H2O + a peptide <-> an L-amino acid + a peptide  (intracellular)
   Genes: MetaCyc_PB000863_03_0_MONOMER

216. Phosphoprotein phosphohydrolase (MNXR59120_i), EC 3.1.3.16
   H2O + a phosphoprotein <-> protein polypeptide chain + phosphate  (intracellular)
   Genes: MetaCyc_PB000630_00_0_MONOMER or MetaCyc_PB000146_00_0_MONOMER or MetaCyc_PB000103_02_0_MONOMER or MetaCyc_PB000736_02_0_MONOMER
   KEGG R00164

217. ATP:protein phosphotransferase (MNXR59119_i), EC 2.7.1.13, 2.7.11.1, 2.7.11.10, 2.7.11.11, 2.7.11.12, 2.7.11.13, 2.7.11.17, 2.7.11.21, 2.7.11.22, 2.7.11.24, 2.7.11.25, 2.7.11.30, 2.7.11.8, 2.7.11.9, 2.7.12.1, 2.7.12.2
   ATP + protein polypeptide chain <-> a phosphoprotein + ADP  (intracellular)
   Genes: MetaCyc_PB001068_01_0_MONOMER or MetaCyc_PB300778_00_0_MONOMER or MetaCyc_PB000495_00_0_MONOMER or MetaCyc_PB106943_00_0_MONOMER or MetaCyc_PB300546_00_0_MONOMER or MetaCyc_PB100743_00_0_MONOMER or MetaCyc_PB101475_00_0_MONOMER or MetaCyc_PB000566_02_0_MONOMER or MetaCyc_PB300316_00_0_MONOMER or MetaCyc_PB106157_00_0_MONOMER or MetaCyc_PB001529_02_0_MONOMER or MetaCyc_PB000459_01_0_MONOMER or MetaCyc_PB000341_03_0_MONOMER or MetaCyc_PB000053_03_0_MONOMER or MetaCyc_PB000585_03_0_MONOMER or MetaCyc_PB001650_02_0_MONOMER or MetaCyc_PB000976_03_0_MONOMER or MetaCyc_PB001124_01_0_MONOMER or MetaCyc_PB001122_01_0_MONOMER or MetaCyc_PB000477_02_0_MONOMER or MetaCyc_PB301008_00_0_MONOMER or MetaCyc_PB000158_03_0_MONOMER or MetaCyc_PB402058_00_0_MONOMER or MetaCyc_PB000740_00_0_MONOMER or MetaCyc_PB000294_01_0_MONOMER or MetaCyc_PB000217_00_0_MONOMER or MetaCyc_PB001259_00_0_MONOMER or MetaCyc_PB000480_02_0_MONOMER or MetaCyc_PB000111_03_0_MONOMER
   KEGG R00162

218. MNXR63373_i, EC 2.4.1.18
   alpha-D-glucose <-> starch  (intracellular)

219. MNXR61972_i, EC 2.4.1.21
   ADP + alpha-D-glucose <-> ADP-D-glucose + alpha-D-glucose  (intracellular)

220. MNXR20759_i, EC 5.3.2.5
   H(+) + 5-(methylsulfanyl)-2,3-dioxopentyl phosphate(2-) <-> 5-(methylsulfanyl)-2,3-dioxopentyl phosphate(2-)  (intracellular)